Target: A6IN41
Organism: Rattus norvegicus (translated from human by orthology)
Identifier: A6IN41

Regulation collected from pathway and interaction resources:
- A6J4J4 acts on A6IN41 [SPIKE; PMID 17525332]
- Atr acts on A6IN41 [SPIKE; PMID 18077418]
- Foxp3 regulates transcription of A6IN41 [HTRIdb; PMID 20554955]
- Binding partners, no direction known: A6J690 [HPRD, SPIKE; PMID 16713569]; Coil [HPRD, SPIKE; PMID 16713569]; Cul3 [HINT, InnateDB, Lit-BM-17; PMID 19256485, 19261606, 30190310, 33961781, 34591642, 37207277, 21145461, 19295130, 25011449]; Ddi1 [HuRI, IntAct; PMID 25416956, 32296183]; Ostf1 [HINT, HuRI; PMID 33961781]; Rcn3 [HPRD, SPIKE; PMID 16189514, 16713569]; Sertad1 [HPRD, HuRI, IntAct, SPIKE; PMID 16189514, 32296183, 16713569]; Stam2 [HuRI, IntAct; PMID 25416956, 32296183]; Trim23 [HuRI, IntAct; PMID 25416956, 32296183]; Ubqln1 [HPRD, HuRI, IntAct, SPIKE; PMID 16189514, 32296183, 16713569]; Ushbp1 [HPRD, SPIKE; PMID 16189514, 16713569]